MapMan bin: Protein modification > phosphorylation > TKL protein kinase superfamily > protein kinase (LRR-XI)
Species: Carpinus fangiana
Database: MapMan bin assignment (PLAZA 5.0)
Identifier: 18.4.1.11
Parent bin: Protein modification > phosphorylation > TKL protein kinase superfamily

Genes assigned to this bin (19):
Cfa006806, Cfa014894, Cfa006381, Cfa021397, Cfa016875, Cfa014664, Cfa020871, Cfa019174, Cfa018275, Cfa014663, Cfa001156, Cfa008146, Cfa000533, Cfa020701, Cfa020703, Cfa021897, Cfa013974, Cfa001169, Cfa002486
